One subsystem of EMBL GEMs Rhodohalobacter halophilus JZ3C29, a genome-scale metabolic model of Rhodohalobacter halophilus JZ3C29: 9 reactions and 5 genes.
The model file names no subsystems; reactions are grouped by the subsystem or pathway that their identifiers have in BiGG, VMH, KEGG or MetaCyc, so a group may be only a fragment of its pathway.

- L-Alanine + H2O + NAD+ → H+ + NADH + Ammonium + Pyruvate in the cytosol. L-alanine dehydrogenase (EC 1.4.1.1), encoded by WP_069131037.1.
- Acetyl-CoA + H2O + Pyruvate → CoA + H+ + Citramalate in the cytosol. Citramalate synthase, encoded by WP_069130466.1.
- Citramalate ⇌ H2O + Citraconate in the cytosol. Citramalate dehydratase, no gene assigned.
- H2O + Citraconate ⇌ D-erythro-3-Methylmalate in the cytosol. 3-methylmalate hydratase (EC 4.2.1.35), no gene assigned.
- NAD+ + D-erythro-3-Methylmalate → H+ + NADH + 2-methyl-3-oxosuccinate in the cytosol. 3-methylmalate dehydrogenase (EC 1.1.1), encoded by WP_069130462.1.
- H+ + 2-methyl-3-oxosuccinate → 2-Oxobutanoate + CO2 in the cytosol. 2-methyl-3-oxosuccinate decarboxylation (EC 4.1.1.3), spontaneous (no gene).
- N2-Acetyl-L-ornithine + L-Glutamate ⇌ N-Acetyl-L-glutamate + Ornithine in the cytosol. Ornithine transacetylase (EC 2.3.1.35), encoded by WP_069130540.1.
- ATP + CoA + Indole 3 acetate → AMP + Diphosphate + S-2-(indol-3-yl)acetyl-CoA in the cytosol. Phenylacetate-CoA ligase (indoleacetate), encoded by WP_069133149.1.
- L-Homoserine + O-Phospho-L-serine → O-Phospho-L-homoserine + L-Serine in the cytosol. Phosphoserine:homoserine phosphotransferase, no gene assigned.

Subsystem: Amino Acid Metabolism